Histidine metabolism in Tannerella sp 6 1 58FAA CT1
Subsystem of AGORA2 Tannerella sp 6 1 58FAA CT1, a genome-scale metabolic model of Tannerella sp 6 1 58FAA CT1, version 2.01. It holds 10 reactions and 8 genes.

1. ATP phosphoribosyltransferase (ATPPRT), EC 2.4.2.17
   ATP + 5-Phospho-alpha-D-ribose 1-diphosphate → Diphosphate + 1-(5-Phosphoribosyl)-ATP  (cytosol)
   Genes: HMPREF1033_RS00220

2. phosphoribosyl-ATP pyrophosphatase (PRATPP), EC 3.6.1.31
   H2O + 1-(5-Phosphoribosyl)-ATP → H+ + Diphosphate + 1-(5-Phosphoribosyl)-AMP  (cytosol)
   Genes: HMPREF1033_RS02820 and HMPREF1033_RS02820

3. phosphoribosyl-AMP cyclohydrolase (PRAMPC), EC 3.5.4.19
   H2O + 1-(5-Phosphoribosyl)-AMP → 1-(5-Phosphoribosyl)-5-[(5-phosphoribosylamino)methylideneamino]imidazole-4-carboxamide  (cytosol)
   Genes: HMPREF1033_RS02820 and HMPREF1033_RS02820

4. 1-(5-phosphoribosyl)-5-[(5-phosphoribosylamino)methylideneamino)imidazole-4-carboxamide isomerase (PRMICI), EC 5.3.1.16
   1-(5-Phosphoribosyl)-5-[(5-phosphoribosylamino)methylideneamino]imidazole-4-carboxamide ⇌ 5-[(5-phospho-1-deoxyribulos-1-ylamino)methylideneamino]-1-(5-phosphoribosyl)imidazole-4-carboxamide  (cytosol)
   Genes: HMPREF1033_RS02810

5. Imidazole-glycerol-3-phosphate synthase (IG3PS), EC 2.4.2.-
   L-glutamine + 5-[(5-phospho-1-deoxyribulos-1-ylamino)methylideneamino]-1-(5-phosphoribosyl)imidazole-4-carboxamide → 5-Amino-1-(5-Phospho-D-ribosyl)imidazole-4-carboxamide + D-erythro-1-(Imidazol-4-yl)glycerol 3-phosphate + L-glutamate + H+  (cytosol)
   Genes: HMPREF1033_RS02815 and HMPREF1033_RS02805

6. imidazoleglycerol-phosphate dehydratase (IGPDH), EC 4.2.1.19
   D-erythro-1-(Imidazol-4-yl)glycerol 3-phosphate → H2O + 3-(Imidazol-4-yl)-2-oxopropyl phosphate  (cytosol)
   Genes: HMPREF1033_RS00205

7. Histidinol-phosphate aminotransferase (EC 2.6.1.9) (HSTPTr)
   2-Oxoglutarate + L-Histidinol phosphate ⇌ L-glutamate + 3-(Imidazol-4-yl)-2-oxopropyl phosphate  (cytosol)
   Genes: unknown gene and HMPREF1033_RS00210

8. histidinol-phosphatase (HISTP), EC 3.1.3.15
   H2O + L-Histidinol phosphate → L-Histidinol + phosphate  (cytosol)
   Genes: HMPREF1033_RS00205

9. L-histidinol:NAD+ oxidoreductase (HISTDOX)
   L-Histidinol + NAD+ ⇌ H+ + L-Histidinal + NADH  (cytosol)
   Genes: HMPREF1033_RS00215

10. L-histidinal:NAD+ oxidoreductase (HISTLOX)
   H2O + L-Histidinal + NAD+ → 2 H+ + L-histidine + NADH  (cytosol)
   Genes: HMPREF1033_RS00215